G1/S DNA Damage Checkpoints

Organism: Dictyostelium discoideum
Source: Reactome R-DDI-69615

Inferred computationally, by protein orthology, from the curated human pathway; names of forms and residue numbers follow that pathway's proteins.

References, PMID: 10229703, 26254915

Part of: Cell Cycle Checkpoints
Contains the pathways:
- p53-Dependent G1/S DNA damage checkpoint
- p53-Independent G1/S DNA Damage Checkpoint

Participating genes (sub-pathways included) (58): DDB_G0271002, DDB_G0279719, DDB_G0280557, DDB_G0280643, DDB_G0280855, DDB_G0288453, PLK, adrm1-1, agtA, atr1, cak1-1, cdc25, culA, culB, culE, fhkD, fpaA, fpaB-1, gskA, psmA1, psmA2, psmA3, psmA4, psmA5, psmA6, psmA7, psmB2, psmB3, psmB4-1, psmB5, psmB6, psmB7, psmC1, psmC2, psmC3, psmC4, psmC5, psmC6, psmD1, psmD11, psmD12, psmD13, psmD14, psmD2, psmD3, psmD6, psmD7, psmD8-1, rbx1, samkC, ubqB, ubqD, ubqF, ubqG, ubqH, ubqI, ubqJ, ubqO